CACNB4: predicted functional interactions
Reactome functional interaction network. Organism: Homo sapiens.

- CACNB4 has a predicted functional interaction (classifier score) with CACNB3 (0.95), SYT1 (0.91).